# Photosynthesis > photophosphorylation > ATP synthase complex > peripheral CF1 subcomplex > subunit delta

Organism: Elaeis guineensis
Source: MapMan bin assignment (PLAZA 5.0)

Genes assigned to this bin (2):
- p5.00_sc00291_p0028
- p5.00_sc00049_p0053

Identifier: 1.1.9.2.4
Parent bin: Photosynthesis > photophosphorylation > ATP synthase complex > peripheral CF1 subcomplex
